Organism: Coffea canephora
Source: MapMan bin assignment (PLAZA 5.0)

Genes assigned to this bin (1):
- Cc02_g28540

MapMan bin: DNA damage response > homologous recombination repair (HR) > Smc5-Smc6 complex > NSE2-SMC5-SMC6 subcomplex > component SMC5
Identifier: 14.3.6.1.1
Parent bin: DNA damage response > homologous recombination repair (HR) > Smc5-Smc6 complex > NSE2-SMC5-SMC6 subcomplex
